diphthamide biosynthesis II (eukaryotes)

Organism: Nelumbo nucifera
Source: SacredlotusCyc enzyme list, placed on PMN pathways by enzyme name (computationally predicted pathway/genome database)

Identifier: PWY-7546
Pathway class: Diphthamide Biosynthesis
Evidence in the reference record: computational

Steps:
1. S-adenosyl-L-methionine + an L-histidine-[translation elongation factor 2] => a 2-[(3S)-3-amino-3-carboxypropyl]-L-histidine-[translation elongation factor 2] + S-methyl-5'-thioadenosine + H+ (EC 2.5.1.108; RXN-11371)
   enzyme: 2-(3-amino-3-carboxypropyl)histidine synthase, encoded by LOC104604110, LOC104591761
2. 4 S-adenosyl-L-methionine + a 2-[(3S)-3-amino-3-carboxypropyl]-L-histidine-[translation elongation factor 2] => a diphthine methyl ester-[translation elongation factor 2] + 4 S-adenosyl-L-homocysteine + 3 H+ (EC 2.1.1.314; RXN-15775)
   enzyme: diphthine synthase, encoded by LOC104588007
3. a diphthine methyl ester-[translation elongation factor 2] + H2O => a diphthine-[translation elongation factor 2] + methanol + H+ (EC 3.1.1.97; RXN-15776)
   enzyme: methylated diphthine methylhydrolase, encoded by LOC104606171
4. a diphthine-[translation elongation factor 2] + ammonium + ATP => H+ + a diphthamide-[translation elongation factor 2] + AMP + diphosphate (EC 6.3.1.14; DIPHTINE--AMMONIA-LIGASE-RXN)
   no enzyme is linked to this step in the database

Genes (4): LOC104604110, LOC104591761, LOC104588007, LOC104606171
